A KEGG organism pathway
Organism: Lotus japonicus (Eukaryotes > Plants > Eudicots > Pea family)
The steps and any description are KEGG's general ones. This genome's genes are matched to them by orthology.

Reaction sequence 1:
Step 1: Daidzein => Formononetin. Daidzein + S-Adenosyl-L-methionine <=> Formononetin + S-Adenosyl-L-homocysteine (R06564, EC 2.1.1.46, 2.1.1.212). Catalysed by 2,7,4'-trihydroxyisoflavanone 4'-O-methyltransferase / isoflavone 4'-O-methyltransferase: Lj4g3v0484930.1, Lj4g3v0485870.1.
Step 2: Formononetin => 2'-Hydroxyformononetin. Formononetin + [Reduced NADPH---hemoprotein reductase] + Oxygen <=> 2'-Hydroxyformononetin + [Oxidized NADPH---hemoprotein reductase] + H2O (R06560, EC 1.14.14.89, 1.14.14.90). Catalysed by isoflavone/4'-methoxyisoflavone 2'-hydroxylase: Lj4g3v0189840.1, Lj2g3v1925640.1, Lj0g3v0281229.2, Lj4g3v0189850.1.
Step 3: 2'-Hydroxyformononetin => (-)-Vestitone. 2'-Hydroxyformononetin + NADPH + H+ <=> (-)-Vestitone + NADP+ (R06562, EC 1.3.1.45). Catalysed by 2'-hydroxyisoflavone reductase: Lj2g3v1734650.2, Lj2g3v1734650.1.
Step 4: (-)-Vestitone => 7,2'-Dihydroxy-4'-methoxy-isoflavanol. (-)-Vestitone + NADPH + H+ <=> 7,2'-Dihydroxy-4'-methoxy-isoflavanol + NADP+ (R07737, EC 1.1.1.348). Catalysed by vestitone reductase: Lj6g3v0294050.1.
Step 5: 7,2'-Dihydroxy-4'-methoxy-isoflavanol => Medicarpin. 7,2'-Dihydroxy-4'-methoxy-isoflavanol <=> Medicarpin + H2O (R07738, EC 4.2.1.139). Catalysed by pterocarpan synthase: Lj1g3v4383290.1.

Reaction sequence 2:
Step 1: Liquiritigenin => 2,7,4'-Trihydroxyisoflavanone. Liquiritigenin + Oxygen + [Reduced NADPH---hemoprotein reductase] <=> 2,7,4'-Trihydroxyisoflavanone + H2O + [Oxidized NADPH---hemoprotein reductase] (R07777, EC 1.14.14.87). Catalysed by 2-hydroxyisoflavanone synthase: Lj4g3v0486150.1, Lj4g3v0485090.1, Lj4g3v0485100.1, Lj4g3v0485970.1, Lj4g3v0485980.1.
Step 2: 2,7,4'-Trihydroxyisoflavanone => Daidzein. 2,7,4'-Trihydroxyisoflavanone <=> Daidzein + H2O (R07317, EC 4.2.1.105). Catalysed by 2-hydroxyisoflavanone dehydratase: Lj5g3v2057520.1.
Step 3: New starting compound: Naringenin => 2-Hydroxy-2,3-dihydrogenistein. Naringenin + Oxygen + [Reduced NADPH---hemoprotein reductase] <=> 2-Hydroxy-2,3-dihydrogenistein + H2O + [Oxidized NADPH---hemoprotein reductase] (R07778, EC 1.14.14.87). Catalysed by 2-hydroxyisoflavanone synthase: Lj4g3v0486150.1, Lj4g3v0485090.1, Lj4g3v0485100.1, Lj4g3v0485970.1, Lj4g3v0485980.1.
Step 4: 2-Hydroxy-2,3-dihydrogenistein => Genistein. 2-Hydroxy-2,3-dihydrogenistein <=> Genistein + H2O (R06793, EC 4.2.1.105). Catalysed by 2-hydroxyisoflavanone dehydratase: Lj5g3v2057520.1.

Further reactions:
Daidzein => 2'-Hydroxydaidzein. Daidzein + [Reduced NADPH---hemoprotein reductase] + Oxygen <=> 2'-Hydroxydaidzein + [Oxidized NADPH---hemoprotein reductase] + H2O (R06606, EC 1.14.14.90). Catalysed by isoflavone/4'-methoxyisoflavone 2'-hydroxylase: Lj4g3v0189840.1, Lj2g3v1925640.1, Lj0g3v0281229.2, Lj4g3v0189850.1.
Daidzin => Malonyldaidzin. Daidzin + Malonyl-CoA <=> Malonyldaidzin + CoA (R07721, EC 2.3.1.115). Catalysed by isoflavone 7-O-glucoside-6''-O-malonyltransferase: Lj2g3v1090790.1.
Daidzein => Isoformononetin. Daidzein + S-Adenosyl-L-methionine <=> Isoformononetin + S-Adenosyl-L-homocysteine (R07724, EC 2.1.1.150). Catalysed by isoflavone-7-O-methyltransferase: Lj1g3v3023790.1.
Pseudobaptigenin => 2',7-Dihydroxy-4',5'-methylenedioxyisoflavone. Pseudobaptigenin + [Reduced NADPH---hemoprotein reductase] + Oxygen <=> 2',7-Dihydroxy-4',5'-methylenedioxyisoflavone + [Oxidized NADPH---hemoprotein reductase] + H2O (R07746, EC 1.14.14.90). Catalysed by isoflavone/4'-methoxyisoflavone 2'-hydroxylase: Lj4g3v0189840.1, Lj2g3v1925640.1, Lj0g3v0281229.2, Lj4g3v0189850.1.
2',7-Dihydroxy-4',5'-methylenedioxyisoflavone => (+)-Sophorol. 2',7-Dihydroxy-4',5'-methylenedioxyisoflavone + NADPH + H+ <=> (+)-Sophorol + NADP+ (R07747, EC 1.3.1.45). Catalysed by 2'-hydroxyisoflavone reductase: Lj2g3v1734650.2, Lj2g3v1734650.1.
2',7-Dihydroxy-4',5'-methylenedioxyisoflavone => (-)-Sophorol. 2',7-Dihydroxy-4',5'-methylenedioxyisoflavone + NADPH + H+ <=> (-)-Sophorol + NADP+ (R07751, EC 1.3.1.45). Catalysed by 2'-hydroxyisoflavone reductase: Lj2g3v1734650.2, Lj2g3v1734650.1.
Trifolirhizin => (-)-Maackiain-3-O-glucosyl-6''-O-malonate. Trifolirhizin + Malonyl-CoA <=> (-)-Maackiain-3-O-glucosyl-6''-O-malonate + CoA (R07754, EC 2.3.1.115). Catalysed by isoflavone 7-O-glucoside-6''-O-malonyltransferase: Lj2g3v1090790.1.
Ononin => Formononetin 7-O-(6-O-malonyl-beta-D-glucoside). Ononin + Malonyl-CoA <=> Formononetin 7-O-(6-O-malonyl-beta-D-glucoside) + CoA (R07731, EC 2.3.1.115). Catalysed by isoflavone 7-O-glucoside-6''-O-malonyltransferase: Lj2g3v1090790.1.
Medicarpin => (-)-Vestitol. Medicarpin + NADPH + H+ <=> (-)-Vestitol + NADP+ (R07739, EC 1.23.1.-). Catalysed by pterocarpan reductase: Lj3g3v3360930.1, Lj3g3v3360890.1, Lj3g3v3360920.2, Lj1g3v2124770.1.
(-)-Medicocarpin => Medicarpin 3-O-glucoside-6'-malonate. (-)-Medicocarpin + Malonyl-CoA <=> Medicarpin 3-O-glucoside-6'-malonate + CoA (R07741, EC 2.3.1.115). Catalysed by isoflavone 7-O-glucoside-6''-O-malonyltransferase: Lj2g3v1090790.1.
6,7,4'-Trihydroxyflavanone => 2,6,7,4'-Tetrahydroxyisoflavanone. 6,7,4'-Trihydroxyflavanone + Oxygen + [Reduced NADPH---hemoprotein reductase] <=> 2,6,7,4'-Tetrahydroxyisoflavanone + H2O + [Oxidized NADPH---hemoprotein reductase] (R07715, EC 1.14.14.87). Catalysed by 2-hydroxyisoflavanone synthase: Lj4g3v0486150.1, Lj4g3v0485090.1, Lj4g3v0485100.1, Lj4g3v0485970.1, Lj4g3v0485980.1.
Glycitin => Malonylglycitin. Glycitin + Malonyl-CoA <=> Malonylglycitin + CoA (R07719, EC 2.3.1.115). Catalysed by isoflavone 7-O-glucoside-6''-O-malonyltransferase: Lj2g3v1090790.1.
2,7,4'-Trihydroxyisoflavanone => 2,7-Dihydroxy-4'-methoxyisoflavanone. S-Adenosyl-L-methionine + 2,7,4'-Trihydroxyisoflavanone <=> S-Adenosyl-L-homocysteine + 2,7-Dihydroxy-4'-methoxyisoflavanone (R07722, EC 2.1.1.212). Catalysed by 2,7,4'-trihydroxyisoflavanone 4'-O-methyltransferase / isoflavone 4'-O-methyltransferase: Lj4g3v0484930.1, Lj4g3v0485870.1.
2,7-Dihydroxy-4'-methoxyisoflavanone => Formononetin. 2,7-Dihydroxy-4'-methoxyisoflavanone <=> Formononetin + H2O (R07723, EC 4.2.1.105). Catalysed by 2-hydroxyisoflavanone dehydratase: Lj5g3v2057520.1.
Genistein => Biochanin A. S-Adenosyl-L-methionine + Genistein <=> S-Adenosyl-L-homocysteine + Biochanin A (R02931, EC 2.1.1.46, 2.1.1.212). Catalysed by 2,7,4'-trihydroxyisoflavanone 4'-O-methyltransferase / isoflavone 4'-O-methyltransferase: Lj4g3v0484930.1, Lj4g3v0485870.1.
Biochanin A => 2'-Hydroxybiochanin A. Biochanin A + [Reduced NADPH---hemoprotein reductase] + Oxygen <=> 2'-Hydroxybiochanin A + [Oxidized NADPH---hemoprotein reductase] + H2O (R06561, EC 1.14.14.90). Catalysed by isoflavone/4'-methoxyisoflavone 2'-hydroxylase: Lj4g3v0189840.1, Lj2g3v1925640.1, Lj0g3v0281229.2, Lj4g3v0189850.1.
Biochanin A-beta-D-glucoside => Biochanin A 7-O-(6-O-malonyl-beta-D-glucoside). Biochanin A-beta-D-glucoside + Malonyl-CoA <=> Biochanin A 7-O-(6-O-malonyl-beta-D-glucoside) + CoA (R06796, EC 2.3.1.115). Catalysed by isoflavone 7-O-glucoside-6''-O-malonyltransferase: Lj2g3v1090790.1.
Genistin => Malonylgenistin. Genistin + Malonyl-CoA <=> Malonylgenistin + CoA (R07757, EC 2.3.1.115). Catalysed by isoflavone 7-O-glucoside-6''-O-malonyltransferase: Lj2g3v1090790.1.
Genistein => 2'-Hydroxygenistein. Genistein + [Reduced NADPH---hemoprotein reductase] + Oxygen <=> 2'-Hydroxygenistein + [Oxidized NADPH---hemoprotein reductase] + H2O (R06607, EC 1.14.14.90). Catalysed by isoflavone/4'-methoxyisoflavone 2'-hydroxylase: Lj4g3v0189840.1, Lj2g3v1925640.1, Lj0g3v0281229.2, Lj4g3v0189850.1.
Genistein => Prunetin. Genistein + S-Adenosyl-L-methionine <=> Prunetin + S-Adenosyl-L-homocysteine (R06794, EC 2.1.1.150). Catalysed by isoflavone-7-O-methyltransferase: Lj1g3v3023790.1.

This pathway is Isoflavonoid biosynthesis - Lotus japonicus.
KEGG pathway lja00943
Class: Metabolism > Biosynthesis of other secondary metabolites

Isoflavonoids are biologically active compounds, such as phytoestrogens, produced by pea family plants. While flavonoids (in the narrow sense) have the 2-phenylchromen-4-one backbone, isoflavonoids have the 3-phenylchromen-4-one backbone with no hydroxyl group substitution at position 2. Isoflavonoids are derived from the flavonoid biosynthesis pathway via liquiritigenin or naringenin.

Modules complete in this genome:
Isoflavone biosynthesis, liquiritigenin/naringenin => daidzein/genistein (M00941)
Pterocarpan biosynthesis, daidzein => medicarpin (M00942)
